Organism: Modestobacter caceresii. Proteins placed by automatic annotation (unreviewed entries).

Sub-pathway: AMP from IMP
Step 1 of 2: adenylosuccinate synthase (EC 6.3.4.4). Genes: purA (IN07_13625, A0A098Y8R3)
  IMP + L-aspartate + GTP = N(6)-(1,2-dicarboxyethyl)-AMP + GDP + phosphate + 2 H(+) [RHEA:15753]
Step 2 of 2: adenylosuccinate lyase (EC 4.3.2.2). Genes: IN07_13655 (A0A098Y8S0)
  N(6)-(1,2-dicarboxyethyl)-AMP = fumarate + AMP [RHEA:16853]
  (2S)-2-[5-amino-1-(5-phospho-beta-D-ribosyl)imidazole-4-carboxamido]succinate = 5-amino-1-(5-phospho-beta-D-ribosyl)imidazole-4-carboxamide + fumarate [RHEA:23920]

Pathway: AMP biosynthesis via de novo pathway (purine metabolism) in Modestobacter caceresii.
